Organism: Fervidobacterium thailandense. Proteins placed by automatic annotation (unreviewed entries).

Sub-pathway: D-glyceraldehyde 3-phosphate and glycerone phosphate from D-glucose
Step 2 of 4: glucose-6-phosphate isomerase (EC 5.3.1.9). Genes: pgi (A4H02_01090, A0A1E3G533)
  alpha-D-glucose 6-phosphate = beta-D-fructose 6-phosphate [RHEA:11816]
Step 3 of 4: diphosphate--fructose-6-phosphate 1-phosphotransferase (EC 2.7.1.90). Genes: pfp (A4H02_04825, A0A1E3G2Y0)
  beta-D-fructose 6-phosphate + diphosphate = beta-D-fructose 1,6-bisphosphate + phosphate + H(+) [RHEA:13613]
Step 3 of 4: 6-phosphofructokinase (EC 2.7.1.11). Genes: pfkA (A4H02_00990, A0A1E3G6X8)
  beta-D-fructose 6-phosphate + ATP = beta-D-fructose 1,6-bisphosphate + ADP + H(+) [RHEA:16109]

Sub-pathway: D-glyceraldehyde 3-phosphate from glycerone phosphate
Step 1 of 1: triose-phosphate isomerase (EC 5.3.1.1). Genes: tpiA (A4H02_04135, A0A1E3G395)
  D-glyceraldehyde 3-phosphate = dihydroxyacetone phosphate [RHEA:18585]

Sub-pathway: pyruvate from D-glyceraldehyde 3-phosphate
Step 2 of 5: phosphoglycerate kinase (EC 2.7.2.3). Genes: pgk (A4H02_04130, A0A1E3G4F8)
  (2R)-3-phosphoglycerate + ATP = (2R)-3-phospho-glyceroyl phosphate + ADP [RHEA:14801]
Step 3 of 5: phosphoglycerate mutase (2,3-diphosphoglycerate-dependent) (EC 5.4.2.11); phosphoglycerate mutase (2,3-diphosphoglycerate-independent) (EC 5.4.2.12). Genes: apgM (A4H02_03530, A0A1E3G3T4)
  (2R)-2-phosphoglycerate = (2R)-3-phosphoglycerate [RHEA:15901]
Step 4 of 5: phosphopyruvate hydratase (EC 4.2.1.11). Genes: eno (A4H02_01875, A0A1E3G444)
  (2R)-2-phosphoglycerate = phosphoenolpyruvate + H2O [RHEA:10164]
Step 5 of 5: pyruvate kinase (EC 2.7.1.40). Genes: A4H02_05900 (A0A1E3G2J6)
  pyruvate + ATP = phosphoenolpyruvate + ADP + H(+) [RHEA:18157]

Not placed at a step:
Other members. Genes: A4H02_06955 (A0A1E3G397)

Pathway: glycolysis (carbohydrate degradation) in Fervidobacterium thailandense.
